DNA replication in Falsirhodobacter algicola

Class: Genetic information processing. Proteins placed by automatic annotation (unreviewed entries).

Member: ribonucleoside-diphosphate reductase (EC 1.17.4.1). Genes: nrdF (GR316_02095, A0A8J8MRH0), nrdE (GR316_02100, A0A8J8SJT9)
  a 2'-deoxyribonucleoside 5'-diphosphate + [thioredoxin]-disulfide + H2O = a ribonucleoside 5'-diphosphate + [thioredoxin]-dithiol [RHEA:23252]
